1,6-anhydro-N-acetylmuramate degradation in Sulfitobacter sabulilitoris

Class: Amino-sugar metabolism. Proteins placed by automatic annotation (unreviewed entries).

Member: anhydro-N-acetylmuramic acid kinase (EC 2.7.1.170). Genes: anmK (FDT80_04375, A0A5S3QCI4)
  1,6-anhydro-N-acetyl-beta-muramate + ATP + H2O = N-acetyl-D-muramate 6-phosphate + ADP + H(+) [RHEA:24952]
